Organism: Nonomuraea soli. Proteins placed by automatic annotation (unreviewed entries).

Sub-pathway: 3,4-dihydroxybenzoate from 3-dehydroquinate
Step 2 of 2: 3-dehydroshikimate dehydratase (EC 4.2.1.118). Genes: HNR30_007998 (A0A7W0CSV7), HNR30_007985 (A0A7W0CSX3)
  3-dehydroshikimate = 3,4-dihydroxybenzoate + H2O [RHEA:24848]

Pathway: 3,4-dihydroxybenzoate biosynthesis (aromatic compound metabolism) in Nonomuraea soli.
